One subsystem of EMBL GEMs Thermosinus carboxydivorans Nor1, a genome-scale metabolic model of Thermosinus carboxydivorans Nor1: 4 reactions and 7 genes.
The model file names no subsystems; reactions are grouped by the subsystem or pathway that their identifiers have in BiGG, VMH, KEGG or MetaCyc, so a group may be only a fragment of its pathway.

1. Quinon:iron(III) oxidoreductase
   2 Fe3+ [extracellular space] + Ubiquinol [cytosol] => 2 Fe2+ [extracellular space] + 2 H+ [extracellular space] + Ubiquinone [cytosol]

2. Flavodoxin : nadp reductase
   2 Flavodoxin reduced + H+ + NADH + 2 NADP+ <=> 2 Flavodoxin semi oxidized + NAD+ + 2 NADPH  (cytosol)

3. Hydrogenase (menaquinone8: 2 protons)
   2 H+ [cytosol] + H2 [cytosol] + Menaquinone 8 [cytosol] => Menaquinol 8 [cytosol] + 2 H+ [extracellular space]
   Genes: WP_007290416.1 and WP_007290417.1 and WP_007290418.1

4. NADH dehydrogenase
   3 H+ [cytosol] + NADH [cytosol] + Ubiquinone [cytosol] => NAD+ [cytosol] + 2 H+ [extracellular space] + Ubiquinol [cytosol]
   Genes: WP_007288799.1 or WP_007288800.1 or WP_007288803.1 or WP_007288864.1

Genes: WP_007290416.1, WP_007290417.1, WP_007290418.1, WP_007288799.1, WP_007288800.1, WP_007288803.1, WP_007288864.1

Subsystem: Energy Metabolism